One subsystem of 489.7 (emmamglass/ProbioticsAndWomensHealth), a genome-scale metabolic model of Neisseria polysaccharea: 15 reactions and 14 genes.
The model file names no subsystems; reactions are grouped by the subsystem or pathway that their identifiers have in BiGG, VMH, KEGG or MetaCyc, so a group may be only a fragment of its pathway.
Gene identifiers with a prefix, such as ncz:NCTC10294_00435, appear to be sequence matches in KEGG and can belong to other species.

- Ribose 1-phosphate <-> alpha-D-Ribose 5-phosphate in the cytosol. Phosphoglucomutase (EC 5.4.2.2, 5.4.2.7), encoded by ncz:NCTC10294_00435 or salx:SALLE_v1c03860.
- alpha-D-Ribose 5-phosphate + D-Xylulose5-phosphate <-> Sedoheptulose7-phosphate + Glyceraldehyde3-phosphate in the cytosol. Transketolase (EC 2.2.1.1), encoded by nla:NLA_8710.
- D-Xylulose5-phosphate + D-Erythrose4-phosphate <-> 6-O-phosphonato-beta-D-fructofuranose + Glyceraldehyde3-phosphate in the cytosol. D-Fructose 6-phosphate:D-glyceraldehyde-3-phosphate glycolaldehyde transferase (EC 2.2.1.1), encoded by nla:NLA_8710.
- Glyceraldehyde3-phosphate + Sedoheptulose7-phosphate <-> D-fructose-6-phosphate + D-Erythrose4-phosphate in the cytosol. Transaldolase (EC 2.2.1.2), encoded by nmc:NMC1818.
- 2-Keto-3-deoxy-6-phosphogluconate <-> Pyruvate + Glyceraldehyde3-phosphate in the cytosol. 2-Dehydro-3-Deoxy-D-Gluconate-6-Phosphate D-Glyceraldehyde-3-Phosphate-Lyase (EC 4.1.2.-, 4.1.2.14), encoded by nmq:NMBM04240196_0812.
- D-Ribose + ATP <-> ADP + H+ + ribose-5-phosphate in the cytosol. Ribokinase (EC 2.7.1.15), encoded by pmr:PMI1528.
- ATP + ribose-5-phosphate <-> AMP + H+ + PRPP in the cytosol. 5-phosphoribose pyrophosphorylase (EC 2.7.6.1), encoded by ncz:NCTC10294_00916.
- ribose-5-phosphate <-> D-Ribulose5-phosphate in the cytosol. 5-phosphoribose isomerase (EC 5.3.1.6), encoded by nme:NMB1511.
- D-Ribulose5-phosphate <-> D-Xylulose5-phosphate in the cytosol. Erythrose-4-Phosphate Epimerase (EC 5.1.3.1), encoded by nmh:NMBH4476_0969.
- NADP + 6-Phospho-D-gluconate <-> NADPH + CO2 + D-Ribulose5-phosphate in the cytosol. Phosphogluconate Dehydrogenase (Decarboxylating) (EC 1.1.1.351, 1.1.1.44), encoded by nmc:NMC2153.
- deoxyribose-5-phosphate + ADP + H+ <-> Thyminose + ATP in the cytosol. Deoxyribokinase (EC 2.7.1.15), encoded by pmr:PMI1528.
- Glycerate + ATP <-> ADP + H+ + 2-Phospho-D-glycerate in the cytosol. ATP:(R)-glycerate 2-phosphotransferase (EC 2.7.1.-, 2.7.1.165, 2.7.1.31), encoded by tni:TVNIR_3182.
- NADP + beta-D-Glucose 6-phosphate <-> 6-phospho-D-glucono-1-5-lactone + NADPH + H+ in the cytosol. 6-phosphoglucose dehydrogenase (EC 1.1.1.49), encoded by nme:NMB1392.
- H2O + 6-phospho-D-glucono-1-5-lactone <-> H+ + 6-Phospho-D-gluconate in the cytosol. 6-Phosphogluconolactonase (EC 3.1.1.31), encoded by nme:NMB1391.
- 6-Phospho-D-gluconate -> 2-Dehydro-3-deoxy-D-galactonate 6-phosphate + H2O in the cytosol. 6-Phospho-D-gluconate hydro-lyase(2-dehydro-3-deoxy-6-phospho-D-gluconate-forming) (EC 4.2.1.12), encoded by nms:NMBM01240355_1327.

Subsystem: Pentose phosphate pathway